Glycosphingolipid biosynthesis - ganglio series - Pestalotiopsis fici
KEGG pathway pfy00604
Organism: Pestalotiopsis fici (Eukaryotes > Fungi > Ascomycetes > Sordariomycetes)
The steps and any description are KEGG's general ones. This genome's genes are matched to them by orthology.
Class: Metabolism > Glycan biosynthesis and metabolism

[Reactions]
GM2 => GM3. GM2 + H2O <=> GM3 + N-Acetyl-D-galactosamine (R06004, EC 3.2.1.52). Catalysed by hexosaminidase: PFICI_00041, PFICI_14023.

[Other genes on the map]
PFICI_10563: hypothetical protein [K03372; EC 2.3.1.-]
